Phosphatidylglycerol biosynthesis in Extensimonas vulgaris

Class: Phospholipid metabolism. Proteins placed by automatic annotation (unreviewed entries).

Sub-pathway: phosphatidylglycerol from CDP-diacylglycerol
Step 2 of 2: phosphatidylglycerophosphatase (EC 3.1.3.27). Genes: DFR45_10261 (A0A369AMQ1)
  a 1,2-diacyl-sn-glycero-3-phospho-(1'-sn-glycero-3'-phosphate) + H2O = a 1,2-diacyl-sn-glycero-3-phospho-(1'-sn-glycerol) + phosphate [RHEA:33751]
